A KEGG organism pathway
Organism: Cystobacter fuscus (Prokaryotes > Bacteria > Myxococcota > Cystobacter)
Derived from the reference map by orthology, which does not show that the pathway is active here.

## Reactions
* L-Glutamate => L-Glutamyl 5-phosphate. ATP + L-Glutamate <=> ADP + L-Glutamyl 5-phosphate (R00239, EC 2.7.2.11). Catalysed by glutamate 5-kinase: CYFUS_001950.
* L-Glutamyl 5-phosphate => L-Glutamate 5-semialdehyde. L-Glutamate 5-semialdehyde + Orthophosphate + NADP+ <=> L-Glutamyl 5-phosphate + NADPH + H+ (R03313, EC 1.2.1.41). Catalysed by glutamate-5-semialdehyde dehydrogenase: CYFUS_001782.

This pathway is Carbapenem biosynthesis - Cystobacter fuscus.
KEGG pathway cfus00332
Class: Metabolism > Biosynthesis of other secondary metabolites

Carbapenems are broad-spectrum beta-lactam antibiotics, which are often considered as the antibiotics of last resort. A naturally occurring carbapenem, thienamycin, was first discovered in Streptomyces cattleya. This diagram shows how a simple carbapenem, carbapenem-3-carboxylate, is synthesized from malonyl-CoA and pyrroline-5-carboxylate. For structurally complex carbapenems, such as thienamycin, olivanic acid, epi-thienamycin and carbapenems of the OA-6129 group, uncertainty remains about the mechanism and timing for the inversion of the C-5 carbapenam bridgehead, the desaturation of the C-2/C-3 bond and the attachment of the C-2 and C-6 side chains.
